One subsystem of EMBL GEMs Sphingobium xenophagum NBRC 107872, a genome-scale metabolic model of Sphingobium xenophagum NBRC 107872: 9 reactions and 5 genes.
The model file names no subsystems; reactions are grouped by the subsystem or pathway that their identifiers have in BiGG, VMH, KEGG or MetaCyc, so a group may be only a fragment of its pathway.

reaction | equation | compartment | EC | gene rule | PMID
Aldehyde dehydrogenase  propanal  NAD | H2O + NAD+ + Propanal → 2 H+ + NADH + Propionate (n-C3:0) | cytosol | - | WP_017181284.1 | -
Aldehyde dehydrogenase  aminoacetaldehyde  NAD | H2O + NAD+ + Aminoacetaldehyde → Glycine + H+ + NADH | cytosol | - | WP_017181284.1 | -
Aldehyde dehydrogenase  hexanal  NAD | H2O + NAD+ + Hexanal → 2 H+ + Hexanoate (n-C6:0) + NADH | cytosol | 1.2.1.3, 1.2.1.36, 1.2.1.48 | WP_017181284.1 | -
FORAMD | H2O + Formamide → Formate + Ammonium | cytosol | 3.5.1.49 | WP_019054110.1 | -
Glyoxalate carboligase | 2 Glyoxylate + H+ → CO2 + 2 Hydroxy 3 oxopropanoate | cytosol | 4.1.1.47 | - | -
2 hydroxy 3 oxopropionate reductase  NAD | (R)-Glycerate + NAD+ ⇌ H+ + NADH + 2 Hydroxy 3 oxopropanoate | cytosol | 1.1.1, 1.1.1.60 | WP_026149721.1 | -
Inositol catabolic reactions  lumped | ATP + 2-Inosose → ADP + Dihydroxyacetone phosphate + 2 H+ + Malonate semialdehyde | cytosol | - | - | -
Alpha N arabinofuranosidase | 3 H2O + Alpha L Arabinan → 3 L-Arabinose | extracellular space | - | WP_026149694.1 | -
Maltodextrin glucosidase  dextrin | 2 H2O + Dextrin → 2 D-Glucose | cytosol | - | CJD35_RS15085 | -

Subsystem: Carbohydrates and related molecules